# Glutathione metabolism - Methylomonas paludis
KEGG pathway mpad00480
Organism: Methylomonas paludis (Prokaryotes > Bacteria > other Gammaproteobacteria > Methylomonas)
Projected from a reference pathway through KEGG orthologs, so not all of it need apply to this organism.
Class: Metabolism > Metabolism of other amino acids

Glutathione biosynthesis, glutamate => glutathione (module M00118, complete in this genome)
Step 1: L-Glutamate => gamma-L-Glutamyl-L-cysteine. ATP + L-Glutamate + L-Cysteine <=> ADP + Orthophosphate + gamma-L-Glutamyl-L-cysteine (R00894, EC 6.3.2.2). Catalysed by glutamate---cysteine ligase: KEF85_03690.
Step 2: gamma-L-Glutamyl-L-cysteine => Glutathione. ATP + gamma-L-Glutamyl-L-cysteine + Glycine <=> ADP + Orthophosphate + Glutathione (R00497, EC 6.3.2.3). Catalysed by glutathione synthase: gshB (KEF85_13475).

Further reactions
* NADPH + Glutathione disulfide => NADP+ + Glutathione. 2 Glutathione + NADP+ <=> Glutathione disulfide + NADPH + H+ (R00115, EC 1.8.1.7). Catalysed by glutathione reductase (NADPH): gorA (KEF85_07270).
* Glutathione => Glutathione disulfide. Hydrogen peroxide + 2 Glutathione <=> Glutathione disulfide + 2 H2O (R00274, EC 1.11.1.9). Catalysed by glutathione peroxidase: KEF85_12765.
* Cys-Gly => Glycine + L-Cysteine. Cys-Gly + H2O <=> L-Cysteine + Glycine (R00899, EC 3.4.11.1, 3.4.11.2). Catalysed by leucyl aminopeptidase: KEF85_15960; aminopeptidase N: pepN (KEF85_16715).
* RX + Glutathione => R-S-Glutathione. RX + Glutathione <=> Halide + R-S-Glutathione (R03522, EC 2.5.1.18). Catalysed by glutathione S-transferase: KEF85_01095.
* R-S-Cysteinylglycine => S-Substituted L-cysteine + Glycine. R-S-Cysteinylglycine + H2O <=> S-Substituted L-cysteine + Glycine (R04951, EC 3.4.11.1, 3.4.11.2). Catalysed by leucyl aminopeptidase: KEF85_15960; aminopeptidase N: pepN.
* NADP+ => NADPH. 6-Phospho-D-gluconate + NADP+ <=> D-Ribulose 5-phosphate + CO2 + NADPH + H+ (R01528, EC 1.1.1.44). Catalysed by 6-phosphogluconate dehydrogenase: gnd (KEF85_05285).
* NADP+ => NADPH. beta-D-Glucose 6-phosphate + NADP+ <=> D-Glucono-1,5-lactone 6-phosphate + NADPH + H+ (R02736, EC 1.1.1.363, 1.1.1.49). Catalysed by glucose-6-phosphate 1-dehydrogenase: KEF85_03925, zwf (KEF85_13520).
* Putrescine => Spermidine. S-Adenosylmethioninamine + Putrescine <=> 5'-Methylthioadenosine + Spermidine (R01920, EC 2.5.1.16). Catalysed by spermidine synthase: speE (KEF85_00955), KEF85_06900.
* Cadaverine => Aminopropylcadaverine. S-Adenosylmethioninamine + Cadaverine <=> 5'-Methylthioadenosine + Aminopropylcadaverine (R08359, EC 2.5.1.16). Catalysed by spermidine synthase: speE, KEF85_06900.

Modules complete in this genome
* Glutathione biosynthesis, glutamate => glutathione (M00118)
